A KEGG organism pathway
Organism: Azospirillum argentinense (Prokaryotes > Bacteria > Alphaproteobacteria > Azospirillum)
Genes are placed on KEGG's reference pathway by orthology. The organism may not use every step.

Reaction sequence 1:
(1) L-Valine <=> 3-Methyl-2-oxobutanoic acid. L-Valine + 2-Oxoglutarate <=> 3-Methyl-2-oxobutanoic acid + L-Glutamate (R01214, EC 2.6.1.42). Catalysed by branched-chain amino acid aminotransferase: D3093_11605, D3093_22725, D3093_23650.
(2) 3-Methyl-2-oxobutanoic acid => 2-Dehydropantoate. 5,10-Methylenetetrahydrofolate + 3-Methyl-2-oxobutanoic acid + H2O <=> Tetrahydrofolate + 2-Dehydropantoate (R01226, EC 2.1.2.11). Catalysed by 3-methyl-2-oxobutanoate hydroxymethyltransferase: panB (D3093_00360).
(3) 2-Dehydropantoate <=> (R)-Pantoate. (R)-Pantoate + NADP+ <=> 2-Dehydropantoate + NADPH + H+ (R02472, EC 1.1.1.169). Catalysed by 2-dehydropantoate 2-reductase: D3093_01825, D3093_12230, D3093_29530, D3093_22860, D3093_24550.
(4) New starting compound: L-Aspartate => beta-Alanine. L-Aspartate <=> beta-Alanine + CO2 (R00489, EC 4.1.1.11). Catalysed by aspartate 1-decarboxylase: D3093_20995.
(5) (R)-Pantoate + beta-Alanine => Pantothenate. ATP + (R)-Pantoate + beta-Alanine <=> AMP + Diphosphate + Pantothenate (R02473, EC 6.3.2.1). Catalysed by pantoate--beta-alanine ligase: D3093_03580.

Reaction sequence 2:
(1) Pantothenate => D-4'-Phosphopantothenate. ATP + Pantothenate <=> ADP + D-4'-Phosphopantothenate (R03018, EC 2.7.1.33). Catalysed by type III pantothenate kinase: D3093_01165.
(2) D-4'-Phosphopantothenate => (R)-4'-Phosphopantothenoyl-L-cysteine. CTP + D-4'-Phosphopantothenate + L-Cysteine <=> CMP + Diphosphate + (R)-4'-Phosphopantothenoyl-L-cysteine (R04231, EC 6.3.2.5). Catalysed by phosphopantothenoylcysteine decarboxylase / phosphopantothenate---cysteine ligase: coaBC (D3093_09180).
(3) (R)-4'-Phosphopantothenoyl-L-cysteine => Pantetheine 4'-phosphate. (R)-4'-Phosphopantothenoyl-L-cysteine <=> Pantetheine 4'-phosphate + CO2 (R03269, EC 4.1.1.36). Catalysed by phosphopantothenoylcysteine decarboxylase / phosphopantothenate---cysteine ligase: coaBC.
(4) Pantetheine 4'-phosphate <=> Dephospho-CoA. ATP + Pantetheine 4'-phosphate <=> Diphosphate + Dephospho-CoA (R03035, EC 2.7.7.3). Catalysed by pantetheine-phosphate adenylyltransferase: D3093_17085.
(5) Dephospho-CoA => CoA. ATP + Dephospho-CoA <=> ADP + CoA (R00130, EC 2.7.1.24). Catalysed by dephospho-CoA kinase: D3093_09885.

Further reactions:
  3-Aminopropanal => beta-Alanine. 3-Aminopropanal + NAD+ + H2O <=> beta-Alanine + NADH + H+ (R00904, EC 1.2.1.3). Catalysed by aldehyde dehydrogenase (NAD+): D3093_24255, D3093_24640, D3093_25815, D3093_27530.
  Pantetheine 4'-phosphate <=> Dephospho-CoA. Dephospho-CoA + H2O <=> Pantetheine 4'-phosphate + AMP (R03036, EC 3.6.1.9). Catalysed by nucleoside triphosphate diphosphatase: D3093_16450.
  CoA + Apo-[acyl-carrier protein] => Acyl-carrier protein + Adenosine 3',5'-bisphosphate. CoA + Apo-[acyl-carrier protein] <=> Adenosine 3',5'-bisphosphate + Acyl-carrier protein (R01625, EC 2.7.8.7, 2.7.8.-). Catalysed by holo-[acyl-carrier protein] synthase: D3093_16150; 4'-phosphopantetheinyl transferase: D3093_21035, D3093_32465.
  Pyruvate => (S)-2-Acetolactate. (S)-2-Acetolactate + CO2 <=> 2 Pyruvate (R00226, EC 2.2.1.6). Catalysed by acetolactate synthase I/II/III large subunit: D3093_33020, D3093_00480, D3093_22875, D3093_29000; acetolactate synthase I/III small subunit: D3093_00485.
  (S)-2-Acetolactate => (R)-2,3-Dihydroxy-3-methylbutanoate. (R)-2,3-Dihydroxy-3-methylbutanoate + NADP+ <=> (S)-2-Acetolactate + NADPH + H+ (R04439, EC 1.1.1.86). Catalysed by ketol-acid reductoisomerase: ilvC (D3093_00490).
  (R)-2,3-Dihydroxy-3-methylbutanoate => 3-Methyl-2-oxobutanoic acid. (R)-2,3-Dihydroxy-3-methylbutanoate <=> 3-Methyl-2-oxobutanoic acid + H2O (R04441, EC 4.2.1.9). Catalysed by dihydroxy-acid dehydratase: D3093_16975.
  5,6-Dihydrouracil => 3-Ureidopropionate. 5,6-Dihydrouracil + H2O <=> 3-Ureidopropionate (R02269, EC 3.5.2.2). Catalysed by dihydropyrimidinase: hydA (D3093_30195), hydA (D3093_26525).
  3-Ureidopropionate => beta-Alanine. 3-Ureidopropionate + H2O <=> beta-Alanine + CO2 + Ammonia (R00905, EC 3.5.1.6). Catalysed by beta-ureidopropionase / N-carbamoyl-L-amino-acid hydrolase: D3093_22865, D3093_24845.
  Pantetheine => Pantetheine 4'-phosphate. ATP + Pantetheine <=> ADP + Pantetheine 4'-phosphate (R02971, EC 2.7.1.33). Catalysed by type III pantothenate kinase: D3093_01165.
  N-((R)-Pantothenoyl)-L-cysteine => (R)-4'-Phosphopantothenoyl-L-cysteine. ATP + N-((R)-Pantothenoyl)-L-cysteine <=> ADP + (R)-4'-Phosphopantothenoyl-L-cysteine (R04391, EC 2.7.1.33). Catalysed by type III pantothenate kinase: D3093_01165.

The pathway described above: Pantothenate and CoA biosynthesis - Azospirillum argentinense
KEGG pathway aare00770
Class: Metabolism > Metabolism of cofactors and vitamins

Modules complete in this genome:
  Valine/isoleucine biosynthesis, pyruvate => valine / 2-oxobutanoate => isoleucine (M00019)
  Pantothenate biosynthesis, valine/L-aspartate => pantothenate (M00119)
  Coenzyme A biosynthesis, pantothenate => CoA (M00120)
